Organism: Actinocatenispora comari. Proteins placed by automatic annotation (unreviewed entries).

Member: UDP-glucose--hexose-1-phosphate uridylyltransferase (EC 2.7.7.12). Genes: galT (NUM_64600, A0A8J4EP19)
  alpha-D-galactose 1-phosphate + UDP-alpha-D-glucose = alpha-D-glucose 1-phosphate + UDP-alpha-D-galactose [RHEA:13989]
Member: UDP-glucose 4-epimerase (EC 5.1.3.2). Genes: NUM_64610 (A0A8J4EN89)
  UDP-alpha-D-glucose = UDP-alpha-D-galactose [RHEA:22168]

Pathway: galactose metabolism (carbohydrate metabolism) in Actinocatenispora comari.
